Organism: Lonicera japonica
Source: MapMan bin assignment (PLAZA 5.0)

Genes assigned to this bin (2):
- Lj9A209T32
- Lj9C572G12

MapMan bin: Cell cycle organisation > mitosis and meiosis > chromosome segregation > centromere assembly and maintenance > chromosome passenger complex (CPC) > kinase component beta-AURORA
Identifier: 13.3.2.2.1.1
Parent bin: Cell cycle organisation > mitosis and meiosis > chromosome segregation > centromere assembly and maintenance > chromosome passenger complex (CPC)
